One subsystem of EMBL GEMs Methylomicrobium agile ATCC 35068, a genome-scale metabolic model of Methylomicrobium agile ATCC 35068: 5 reactions and 3 genes.
The model file names no subsystems; reactions are grouped by the subsystem or pathway that their identifiers have in BiGG, VMH, KEGG or MetaCyc, so a group may be only a fragment of its pathway.

reaction | equation | compartment | EC | gene rule | PMID
Acetyl CoA C acyltransferase  decanoyl CoA | Acetyl-CoA + Decanoyl CoA <=> 3-Oxododecanoyl-CoA + Coenzyme A | cytosol | 2.3.1.16 | WP_005371962.1 | -
Acetyl CoA C acyltransferase  dodecanoyl CoA | Acetyl-CoA + Dodecanoyl CoA n C120CoA <=> 3-Oxotetradecanoyl-CoA + Coenzyme A | cytosol | - | WP_005371962.1 | -
Acyl CoA dehydrogenase  2 methylbutnoyl CoA | O2 + 2 2-Methylbutanoyl-CoA => 2 H2O + 2 Trans-2-Methylbut-2-enoyl-CoA | cytosol | 1.3.99.2 | WP_005374965.1 or WP_005374967.1 | -
Acyl CoA dehydrogenase  decanoyl CoA | Nicotinamide adenine dinucleotide + Decanoyl CoA <=> Trans-Dec-2-enoyl-CoA + H+ + Nicotinamide adenine dinucleotide - reduced | cytosol | 1.1.1, 1.3.99.3 | WP_005374967.1 | -
Acyl CoA dehydrogenase  dodecanoyl CoA | Nicotinamide adenine dinucleotide + Dodecanoyl CoA n C120CoA <=> H+ + Nicotinamide adenine dinucleotide - reduced + Trans Dodec 2 enoyl CoA | cytosol | - | WP_005374967.1 | -

Genes: WP_005371962.1, WP_005374965.1, WP_005374967.1

Subsystem: Lipids